Galactose metabolism in Caulobacter vibrioides CB15

Class: Carbohydrate metabolism. Proteins placed by automatic annotation (unreviewed entries).

Member: UDP-glucose 4-epimerase (EC 5.1.3.2). Genes: CC_2383 (Q9A5R4), CC_0092 (Q9ABX8)
  UDP-alpha-D-glucose = UDP-alpha-D-galactose [RHEA:22168]
